Mismatch repair - Streptococcus parauberis
KEGG pathway stk03430
Organism: Streptococcus parauberis (Prokaryotes > Bacteria > Bacilli > Streptococcus)
Genes are placed on KEGG's reference pathway by orthology. The organism may not use every step.
Class: Genetic Information Processing > Replication and repair

[Genes]
- mutS (STP_1810): DNA mismatch repair protein MutS [K03555]
- STP_0144: DNA mismatch repair protein [K07456]
- mutL (STP_1797): DNA mismatch repair protein MutL [K03572]
- pcrA (STP_0819): ATP-dependent DNA helicase [K03657; EC 5.6.2.4]
- xseA (STP_1108): exodeoxyribonuclease VII large subunit [K03601; EC 3.1.11.6]
- xseB (STP_1107): exodeoxyribonuclease VII small subunit [K03602; EC 3.1.11.6]
- STP_0981: single-stranded-DNA-specific exonuclease [K07462; EC 3.1.-.-]
- ssb (STP_0148): single strand binding protein [K03111]
- STP_1576: single stranded DNA-binding protein [K03111]
- STP_1606: single strand binding protein (SSB) [K03111]
- dnaE (STP_0834): DNA polymerase III alpha subunit [K02337; EC 2.7.7.7]
- polC (STP_1480): DNA polymerase III PolC-type [K03763; EC 2.7.7.7]
- dnaN (STP_0002): DNA polymerase III, beta chain [K02338; EC 2.7.7.7]
- dnaH (STP_1047): DNA polymerase III subunit gamma/tau [K02343; EC 2.7.7.7]
- holA (STP_1079): DNA polymerase III subunit delta [K02340; EC 2.7.7.7]
- STP_1320: DNA polymerase III, delta' subunit [K02341; EC 2.7.7.7]
- STP_1644: exonuclease [K02342; EC 2.7.7.7]
- STP_0485: DNA ligase [K01972; EC 6.5.1.2]
